Organism: Anaerobranca californiensis DSM 14826. Proteins placed by automatic annotation (unreviewed entries).

Sub-pathway: L-seryl-tRNA(Sec) from L-serine and tRNA(Sec)
Step 1 of 1: serine--tRNA ligase (EC 6.1.1.11). Genes: serS (SAMN02745227_01947, A0A1M6R5A0)
  tRNA(Sec) + L-serine + ATP = L-seryl-tRNA(Sec) + AMP + diphosphate + H(+) [RHEA:42580]
  tRNA(Ser) + L-serine + ATP = L-seryl-tRNA(Ser) + AMP + diphosphate + H(+) [RHEA:12292]

Sub-pathway: selenocysteinyl-tRNA(Sec) from L-seryl-tRNA(Sec) (bacterial route)
Step 1 of 1: L-seryl-tRNA(Sec) selenium transferase (EC 2.9.1.1). Genes: selA (SAMN02745227_01696, A0A1M6QAI1)
  L-seryl-tRNA(Sec) + selenophosphate + H(+) = L-selenocysteinyl-tRNA(Sec) + phosphate [RHEA:22728]

Pathway: selenocysteinyl-tRNA(Sec) biosynthesis (aminoacyl-trna biosynthesis) in Anaerobranca californiensis DSM 14826.
